AGORA2 Citrobacter koseri ATCC BAA 895: Urea cycle
Organism: Citrobacter koseri ATCC BAA 895
7 reactions and 11 genes.

- Acetyl-CoA + L-glutamate => N-acetyl-L-glutamate(2-) + CoA + H+ in the cytosol. N-acetylglutamate synthase (EC 2.3.1.1), encoded by 290338.8.3498_1.peg.
- N(2)-acetyl-L-ornithine + H2O <=> Acetate + Ornithine in the cytosol. Acetylornithine deacetylase, reversible (EC 3.5.1.14, 3.5.1.16), encoded by 290338.8.1494_10.peg or 290338.8.3353.peg or 290338.8.3990.peg or 290338.8.4077.peg.
- Carbamoyl phosphate + Ornithine <=> L-citrulline + H+ + phosphate in the cytosol. ornithine carbamoyltransferase (EC 2.1.3.3), encoded by 290338.8.2973_21.peg or 290338.8.2977_21.peg.
- H+ + Ornithine => CO2 + Putrescine in the cytosol. Ornithine Decarboxylase (EC 4.1.1.17), encoded by 6666666.58943.peg.2120 or 6666666.58943.peg.3735.
- S-Adenosylmethioninamine + Putrescine => 5-Methylthioadenosine + H+ + Spermidine in the cytosol. Spermidine Synthase (EC 2.5.1.16), encoded by 6666666.58943.peg.2805.
- 2-acetamido-5-oxopentanoate + NADP+ + phosphate <=> N-acetyl-L-gamma-glutamyl phosphate(3-) + H+ + NADPH in the cytosol. N-acetyl-g-glutamyl-phosphate reductase (EC 1.2.1.38), encoded by 290338.8.2537.peg.
- L-Glutamate 5-semialdehyde => 1-Pyrroline-5-carboxylate + H2O + H+ in the cytosol. L-Glutamate 5-Semialdehyde Dehydratase (Spontaneous), no gene assigned.

Genes: 290338.8.3498_1.peg, 290338.8.1494_10.peg, 290338.8.3353.peg, 290338.8.3990.peg, 290338.8.4077.peg, 290338.8.2537.peg, 290338.8.2973_21.peg, 290338.8.2977_21.peg, 6666666.58943.peg.2120, 6666666.58943.peg.3735, 6666666.58943.peg.2805